# Cobalamin transport and metabolism - Thermosipho africanus
KEGG pathway taf04980
Organism: Thermosipho africanus (Prokaryotes > Bacteria > Thermotogota > Thermosipho)
Derived from the reference map by orthology, which does not show that the pathway is active here.
Class: Organismal Systems > Digestive system

Interactions and regulation (reference wiring, genes placed by orthology):
* THA_90 [MMAB] activates Cob(II)alamin by binding.
* Cobamide coenzyme binds THA_1414 [MMAA].

Genes:
* THA_90: ATP:cob(I)alamin adenosyltransferase [K00798; EC 2.5.1.17]
* THA_1414: LAO/AO transport system ATPase [K07588; EC 3.6.5.-]
* THA_1094: 5-methyltetrahydrofolate S-homocysteine methyltransferase [K00548; EC 2.1.1.13]
